A KEGG organism pathway
Organism: Pseudomonas savastanoi pv. phaseolicola 1448A (Prokaryotes > Bacteria > other Gammaproteobacteria > Pseudomonas)
Genes are placed on KEGG's reference pathway by orthology. The organism may not use every step.

[Reactions]
- p-Tolualdehyde => Toluate. p-Tolualdehyde + NADP+ + H2O <=> Toluate + NADPH + H+ (R05289, EC 1.2.1.28). Catalysed by benzaldehyde dehydrogenase (NAD): xylC (PSPPH_2427).
- 2-Methylbenzaldehyde => o-Toluate. 2-Methylbenzaldehyde + NADP+ + H2O <=> o-Toluate + NADPH + H+ (R05663, EC 1.2.1.28). Catalysed by benzaldehyde dehydrogenase (NAD): xylC.
- 3-Methylbenzaldehyde => m-Methylbenzoate. 3-Methylbenzaldehyde + NADP+ + H2O <=> m-Methylbenzoate + NADPH + H+ (R05664, EC 1.2.1.28). Catalysed by benzaldehyde dehydrogenase (NAD): xylC.
- 4-Hydroxy-2-oxopentanoate => Pyruvate + Acetaldehyde. Acetaldehyde + Pyruvate <=> 4-Hydroxy-2-oxopentanoate (R00750, EC 4.1.3.39). Catalysed by 4-hydroxy 2-oxovalerate aldolase: PSPPH_2158.

Name of this pathway: Xylene degradation - Pseudomonas savastanoi pv. phaseolicola 1448A
KEGG pathway psp00622
Class: Metabolism > Xenobiotics biodegradation and metabolism
